Organism: Marivirga tractuosa DSM 4126. Proteins placed by automatic annotation (unreviewed entries).

Sub-pathway: L-alanine and anthranilate from L-kynurenine
Step 1 of 1: kynureninase (EC 3.7.1.3). Genes: kynU (Ftrac_2835, E4TS96)
  3-hydroxy-L-kynurenine + H2O = 3-hydroxyanthranilate + L-alanine + H(+) [RHEA:25143]
  L-kynurenine + H2O = anthranilate + L-alanine + H(+) [RHEA:16813]

Pathway: L-kynurenine degradation (amino-acid degradation) in Marivirga tractuosa DSM 4126.
